Pathway: Inositol phosphate metabolism - Bacillus caldolyticus
KEGG pathway bcal00562
Organism: Bacillus caldolyticus (Prokaryotes > Bacteria > Bacilli > Geobacillus)
Genes are placed on KEGG's reference pathway by orthology. The organism may not use every step.
Class: Metabolism > Carbohydrate metabolism

## Reactions
- 1D-myo-Inositol 3-phosphate => myo-Inositol. 1D-myo-Inositol 3-phosphate + H2O <=> myo-Inositol + Orthophosphate (R01187, EC 3.1.3.25). Catalysed by myo-inositol-1(or 4)-monophosphatase: CWI35_04885.
- Inositol 1-phosphate => myo-Inositol. Inositol 1-phosphate + H2O <=> myo-Inositol + Orthophosphate (R01185, EC 3.1.3.25). Catalysed by myo-inositol-1(or 4)-monophosphatase: CWI35_04885.
- 3-Oxopropanoate => Acetyl-CoA. 3-Oxopropanoate + CoA + NAD+ <=> Acetyl-CoA + CO2 + NADH + H+ (R00705, EC 1.2.1.18, 1.2.1.27). Catalysed by malonate-semialdehyde dehydrogenase (acetylating) / methylmalonate-semialdehyde dehydrogenase: mmsA (CWI35_00545).
- 3-Oxopropanoate => Acetyl-CoA. 3-Oxopropanoate + CoA + NADP+ <=> Acetyl-CoA + CO2 + NADPH + H+ (R00706, EC 1.2.1.18). Catalysed by malonate-semialdehyde dehydrogenase (acetylating) / methylmalonate-semialdehyde dehydrogenase: mmsA.
- Glycerone phosphate => D-Glyceraldehyde 3-phosphate. D-Glyceraldehyde 3-phosphate <=> Glycerone phosphate (R01015, EC 5.3.1.1). Catalysed by triosephosphate isomerase (TIM): CWI35_12695.
- myo-Inositol 4-phosphate => myo-Inositol. myo-Inositol 4-phosphate + H2O <=> myo-Inositol + Orthophosphate (R01186, EC 3.1.3.25). Catalysed by myo-inositol-1(or 4)-monophosphatase: CWI35_04885.
- scyllo-Inositol <=> 2,4,6/3,5-Pentahydroxycyclohexanone. scyllo-Inositol + NADP+ <=> 2,4,6/3,5-Pentahydroxycyclohexanone + NADPH + H+ (R09954, EC 1.1.1.-). Catalysed by scyllo-inositol 2-dehydrogenase (NADP+): CWI35_11750.
